CTP biosynthesis via de novo pathway in 'Catharanthus roseus' aster yellows phytoplasma

Class: Pyrimidine metabolism. Proteins placed by automatic annotation (unreviewed entries).

Sub-pathway: UDP from UMP (UMPK route)
Step 1 of 1: UMP kinase (EC 2.7.4.22). Genes: pyrH (EXT02_02225, A0A4P6MAW6)
  UMP + ATP = UDP + ADP [RHEA:24400]

Sub-pathway: CTP from UDP
Step 2 of 2: CTP synthase (glutamine hydrolyzing) (EC 6.3.4.2). Genes: pyrG (EXT02_00720, A0A4P6MBY7)
  UTP + L-glutamine + ATP + H2O = CTP + L-glutamate + ADP + phosphate + 2 H(+) [RHEA:26426]
  L-glutamine + H2O = L-glutamate + NH4(+) [RHEA:15889]
  UTP + NH4(+) + ATP = CTP + ADP + phosphate + 2 H(+) [RHEA:16597]
